UMP biosynthesis via de novo pathway in Trichoderma harzianum CBS 226.95

Class: Pyrimidine metabolism. Proteins placed by automatic annotation (unreviewed entries).

Sub-pathway: (S)-dihydroorotate from bicarbonate
Step 2 of 3: aspartate carbamoyltransferase (EC 2.1.3.2); carbamoyl-phosphate synthase (glutamine-hydrolyzing) (EC 6.3.5.5); carbamoyl-phosphate synthase (ammonia) (EC 6.3.4.16); glutaminase (EC 3.5.1.2). Genes: M431DRAFT_527022 (A0A2T4AVE1)
  carbamoyl phosphate + L-aspartate = N-carbamoyl-L-aspartate + phosphate + H(+) [RHEA:20013]
  hydrogencarbonate + L-glutamine + 2 ATP + H2O = carbamoyl phosphate + L-glutamate + 2 ADP + phosphate + 2 H(+) [RHEA:18633]
  hydrogencarbonate + NH4(+) + 2 ATP = carbamoyl phosphate + 2 ADP + phosphate + 2 H(+) [RHEA:18029]
  L-glutamine + H2O = L-glutamate + NH4(+) [RHEA:15889]

Sub-pathway: UMP from orotate
Step 1 of 2: orotate phosphoribosyltransferase (EC 2.4.2.10). Genes: M431DRAFT_502869 (A0A2T4AUG8)
  orotidine 5'-phosphate + diphosphate = orotate + 5-phospho-alpha-D-ribose 1-diphosphate [RHEA:10380]

Not placed at a step:
Other members. Genes: M431DRAFT_427832 (A0A2T4ACE7), M431DRAFT_480432 (A0A2T4AI71)
